Organism: Penicillium arizonense. Proteins placed by automatic annotation (unreviewed entries).

Sub-pathway: UDP-alpha-D-glucuronate from UDP-alpha-D-glucose
Step 1 of 1: UDP-glucose 6-dehydrogenase (EC 1.1.1.22). Genes: PENARI_c033G10518 (A0A1F5L457)
  UDP-alpha-D-glucose + 2 NAD(+) + H2O = UDP-alpha-D-glucuronate + 2 NADH + 3 H(+) [RHEA:23596]

Pathway: UDP-alpha-D-glucuronate biosynthesis (nucleotide-sugar biosynthesis) in Penicillium arizonense.
